Organism: Chromobacterium alticapitis. Proteins placed by automatic annotation (unreviewed entries).

Sub-pathway: acetoacetate and fumarate from L-phenylalanine
Step 1 of 6: phenylalanine 4-monooxygenase (EC 1.14.16.1). Genes: C2I19_01655 (A0A2S5DL33)
  (6R)-L-erythro-5,6,7,8-tetrahydrobiopterin + L-phenylalanine + O2 = (4aS,6R)-4a-hydroxy-L-erythro-5,6,7,8-tetrahydrobiopterin + L-tyrosine [RHEA:20273]

Pathway: L-phenylalanine degradation (amino-acid degradation) in Chromobacterium alticapitis.
